Organism: Amaricoccus solimangrovi. Proteins placed by automatic annotation (unreviewed entries).

Sub-pathway: alpha-ribazole from 5,6-dimethylbenzimidazole
Step 1 of 2: nicotinate-nucleotide--dimethylbenzimidazole phosphoribosyltransferase (EC 2.4.2.21). Genes: cobT (FJM51_21745, A0A501WCR3)
  5,6-dimethylbenzimidazole + nicotinate beta-D-ribonucleotide = alpha-ribazole 5'-phosphate + nicotinate + H(+) [RHEA:11196]

Pathway: alpha-ribazole biosynthesis (nucleoside biosynthesis) in Amaricoccus solimangrovi.
